L-isoleucine biosynthesis in Thermosyntropha lipolytica DSM 11003

Class: Amino-acid biosynthesis. Proteins placed by automatic annotation (unreviewed entries).

Sub-pathway: 2-oxobutanoate from pyruvate
Step 1 of 3: (R)-citramalate synthase (EC 2.3.3.21). Genes: SAMN02745221_00383 (A0A1M5KJB7)
  pyruvate + acetyl-CoA + H2O = (3R)-citramalate + CoA + H(+) [RHEA:19045]

Sub-pathway: L-isoleucine from 2-oxobutanoate
Step 1 of 4: acetolactate synthase (EC 2.2.1.6). Genes: SAMN02745221_00390 (A0A1M5KHV6), SAMN02745221_00389 (A0A1M5KI95)
  2 pyruvate + H(+) = (2S)-2-acetolactate + CO2 [RHEA:25249]
Step 2 of 4: ketol-acid reductoisomerase (NADP(+)) (EC 1.1.1.86); ketol-acid reductoisomerase [NAD(P)(+)] (EC 1.1.1.383). Genes: ilvC (SAMN02745221_00388, A0A1M5KHW4)
  (2R)-2,3-dihydroxy-3-methylbutanoate + NADP(+) = (2S)-2-acetolactate + NADPH + H(+) [RHEA:22068]
  (2R,3R)-2,3-dihydroxy-3-methylpentanoate + NADP(+) = (S)-2-ethyl-2-hydroxy-3-oxobutanoate + NADPH + H(+) [RHEA:13493]
Step 3 of 4: dihydroxy-acid dehydratase (EC 4.2.1.9). Genes: ilvD (SAMN02745221_00391, A0A1M5KI29)
  (2R,3R)-2,3-dihydroxy-3-methylpentanoate = (S)-3-methyl-2-oxopentanoate + H2O [RHEA:27694]
  (2R)-2,3-dihydroxy-3-methylbutanoate = 3-methyl-2-oxobutanoate + H2O [RHEA:24809]
Step 4 of 4: branched-chain-amino-acid transaminase (EC 2.6.1.42). Genes: SAMN02745221_01547 (A0A1M5PR77)
  L-valine + 2-oxoglutarate = 3-methyl-2-oxobutanoate + L-glutamate [RHEA:24813]
  L-leucine + 2-oxoglutarate = 4-methyl-2-oxopentanoate + L-glutamate [RHEA:18321]
  L-isoleucine + 2-oxoglutarate = (S)-3-methyl-2-oxopentanoate + L-glutamate [RHEA:24801]
